Organism: Aquimarina atlantica. Proteins placed by automatic annotation (unreviewed entries).

Sub-pathway: CTP from cytidine
Step 1 of 3: uridine/cytidine kinase (EC 2.7.1.48). Genes: ATO12_20195 (A0A023BTL5)
  uridine + ATP = UMP + ADP + H(+) [RHEA:16825]
  cytidine + ATP = CMP + ADP + H(+) [RHEA:24674]

Pathway: CTP biosynthesis via salvage pathway (pyrimidine metabolism) in Aquimarina atlantica.
